Siroheme biosynthesis in Amycolatopsis decaplanina DSM 44594

Class: Porphyrin-containing compound metabolism. Proteins placed by automatic annotation (unreviewed entries).

Sub-pathway: sirohydrochlorin from precorrin-2
Step 1 of 1: precorrin-2 dehydrogenase (EC 1.3.1.76). Genes: H074_23980 (M2Z5F2)
  precorrin-2 + NAD(+) = sirohydrochlorin + NADH + 2 H(+) [RHEA:15613]
